Organism: Panicum hallii
Source: MapMan bin assignment (PLAZA 5.0)

Genes assigned to this bin (1):
- Pahal.9G478700

MapMan bin: Coenzyme metabolism > chlorophyll metabolism > chlorophyll biosynthesis > Mg-protoporphyrin IX monomethylester cyclase complex > scaffolding component LCAA
Identifier: 7.13.1.3.2
Parent bin: Coenzyme metabolism > chlorophyll metabolism > chlorophyll biosynthesis > Mg-protoporphyrin IX monomethylester cyclase complex
